Gluconeogenesis in Oleispira antarctica RB-8

Class: Carbohydrate biosynthesis. Proteins placed by automatic annotation (unreviewed entries).

Member: pyruvate, water dikinase (EC 2.7.9.2). Genes: ppsA (OLEAN_C20140, R4YN17)
  pyruvate + ATP + H2O = phosphoenolpyruvate + AMP + phosphate + 2 H(+) [RHEA:11364]
Member: glucose-6-phosphate isomerase (EC 5.3.1.9). Genes: pgi (OLEAN_C35300, R4YR66)
  alpha-D-glucose 6-phosphate = beta-D-fructose 6-phosphate [RHEA:11816]
Member: triose-phosphate isomerase (EC 5.3.1.1). Genes: tpiA (OLEAN_C32850, R4YQL6)
  D-glyceraldehyde 3-phosphate = dihydroxyacetone phosphate [RHEA:18585]
Member: phosphoenolpyruvate carboxykinase (ATP) (EC 4.1.1.49). Genes: pckA (OLEAN_C36560, R4YRV7)
  oxaloacetate + ATP = phosphoenolpyruvate + ADP + CO2 [RHEA:18617]
